Organism: Rattus norvegicus (translated from human by orthology)
Modification: phosphorylation
Evidence: text mining, prediction, high-throughput screens or automatic expansion of pathway diagrams; not curated as such by hand; the effect may be indirect

Proteins and sites reported downstream:
- Add2: Ser712 [REACH, Sparser; PMID 26639316]
- Igf1r: Tyr1166 [REACH; PMID 31235784]
- [this protein]: Thr34 [REACH, Reactome; PMID 21811441]; Ser102 [Reactome]; Ser137 [Reactome]
- Stat3: Tyr705 [REACH; PMID 25779598]

Upstream protein: Ppp1r1b
Protein name: Protein phosphatase 1 regulatory subunit 1B